GMP biosynthesis in Lucilia cuprina

Class: Purine metabolism. Proteins placed by automatic annotation (unreviewed entries).

Other members. Genes: FF38_06586 (A0A0L0CB16)
